MapMan bin: Protein biosynthesis > translation initiation > mRNA loading > eIF4F mRNA unwinding complex
Species: Marchantia polymorpha
Database: MapMan bin assignment (PLAZA 5.0)
Identifier: 17.4.2.3
Parent bin: Protein biosynthesis > translation initiation > mRNA loading
Child terms with annotated genes: Protein biosynthesis > translation initiation > mRNA loading > eIF4F mRNA unwinding complex > component eIF4E (1); Protein biosynthesis > translation initiation > mRNA loading > eIF4F mRNA unwinding complex > component eIF4G (1)

Protein biosynthesis > translation initiation > mRNA loading > eIF4F mRNA unwinding complex > component eIF4E (1):
- Mapoly0005s0006

Protein biosynthesis > translation initiation > mRNA loading > eIF4F mRNA unwinding complex > component eIF4G (1):
Mapoly0051s0028
